Organism: Bordetella genomosp. 11. Proteins placed by automatic annotation (unreviewed entries).

Sub-pathway: 2-oxobutanoate from L-threonine
Step 1 of 1: threonine ammonia-lyase (EC 4.3.1.19). Genes: ilvA (CAL28_26220, A0A261UNZ8)
  L-threonine = 2-oxobutanoate + NH4(+) [RHEA:22108]

Sub-pathway: L-isoleucine from 2-oxobutanoate
Step 1 of 4: acetolactate synthase (EC 2.2.1.6). Genes: CAL28_21855 (A0A261UIZ2), CAL28_21860 (A0A261UKU1), CAL28_00350 (A0A261UZM5)
  2 pyruvate + H(+) = (2S)-2-acetolactate + CO2 [RHEA:25249]
Step 2 of 4: ketol-acid reductoisomerase (NADP(+)) (EC 1.1.1.86); ketol-acid reductoisomerase [NAD(P)(+)] (EC 1.1.1.383). Genes: ilvC (CAL28_21850, A0A261UIZ7)
  (2R)-2,3-dihydroxy-3-methylbutanoate + NADP(+) = (2S)-2-acetolactate + NADPH + H(+) [RHEA:22068]
  (2R,3R)-2,3-dihydroxy-3-methylpentanoate + NADP(+) = (S)-2-ethyl-2-hydroxy-3-oxobutanoate + NADPH + H(+) [RHEA:13493]
Step 3 of 4: dihydroxy-acid dehydratase (EC 4.2.1.9). Genes: ilvD (CAL28_23610, A0A261ULQ2)
  (2R)-2,3-dihydroxy-3-methylbutanoate = 3-methyl-2-oxobutanoate + H2O [RHEA:24809]
  (2R,3R)-2,3-dihydroxy-3-methylpentanoate = (S)-3-methyl-2-oxopentanoate + H2O [RHEA:27694]
Step 3 of 4: dihydroxy-acid dehydratase (EC 4.2.1.9). Genes: ilvD (CAL28_01780, A0A261V006)
  (2R,3R)-2,3-dihydroxy-3-methylpentanoate = (S)-3-methyl-2-oxopentanoate + H2O [RHEA:27694]
  (2R)-2,3-dihydroxy-3-methylbutanoate = 3-methyl-2-oxobutanoate + H2O [RHEA:24809]
Step 4 of 4: branched-chain-amino-acid transaminase (EC 2.6.1.42). Genes: ilvE (CAL28_05845, A0A261V080)
  L-isoleucine + 2-oxoglutarate = (S)-3-methyl-2-oxopentanoate + L-glutamate [RHEA:24801]
  L-leucine + 2-oxoglutarate = 4-methyl-2-oxopentanoate + L-glutamate [RHEA:18321]
  L-valine + 2-oxoglutarate = 3-methyl-2-oxobutanoate + L-glutamate [RHEA:24813]

Pathway: L-isoleucine biosynthesis (amino-acid biosynthesis) in Bordetella genomosp. 11.
